Ethanolamine degradation in Methylobacterium symbioticum

Class: Amine and polyamine degradation. Proteins placed by automatic annotation (unreviewed entries).

Member: ethanolamine ammonia-lyase (EC 4.3.1.7). Genes: eutC (MET9862_00313, A0A509E660), eutB (MET9862_00314, A0A509E6C4)
  ethanolamine = acetaldehyde + NH4(+) [RHEA:15313]
